Pathway: Protein export - Enterococcus saccharolyticus
KEGG pathway esy03060
Organism: Enterococcus saccharolyticus (Prokaryotes > Bacteria > Bacilli > Enterococcus)
Derived from the reference map by orthology, which does not show that the pathway is active here.
Only part of this genome's gene assignments is listed here.
Class: Genetic Information Processing > Folding, sorting and degradation

Genes
secA (ACMHDP_04820): preprotein translocase subunit SecA [K03070; EC 7.4.2.8]
secE (ACMHDP_12520): preprotein translocase subunit SecE [K03073]
secG (ACMHDP_04985): preprotein translocase subunit SecG [K03075]
secY (ACMHDP_07945): preprotein translocase subunit SecY [K03076]
lepB (ACMHDP_03950): signal peptidase I [K03100; EC 3.4.21.89]
lepB (ACMHDP_10395): signal peptidase I [K03100; EC 3.4.21.89]
lspA (ACMHDP_02540): signal peptidase II [K03101; EC 3.4.23.36]
ffh (ACMHDP_13220): signal recognition particle subunit SRP54 [K03106; EC 3.6.5.4]
ftsY (ACMHDP_07770): fused signal recognition particle receptor [K03110]
yajC (ACMHDP_10675): preprotein translocase subunit YajC [K03210]
